RNA polymerase - Streptococcus macedonicus
KEGG pathway smn03020
Organism: Streptococcus macedonicus (Prokaryotes > Bacteria > Bacilli > Streptococcus)
Derived from the reference map by orthology, which does not show that the pathway is active here.
Class: Genetic Information Processing > Transcription

Genes:
* rpoB (SMA_0089): DNA-directed RNA polymerase beta subunit [K03043; EC 2.7.7.6]
* rpoC (SMA_0090): DNA-directed RNA polymerase beta' subunit [K03046; EC 2.7.7.6]
* rpoA (SMA_0076): DNA-directed RNA polymerase alpha subunit [K03040; EC 2.7.7.6]
* rpoZ (SMA_0456): DNA-directed RNA polymerase omega subunit [K03060; EC 2.7.7.6]
* rpoE (SMA_0291): DNA-directed RNA polymerase delta subunit [K03048]
